# RNA processing > RNA modification > mRNA polyadenylation > poly(A) RNA polymerase activity

Organism: Zea mays
Source: MapMan bin assignment (MapMan store resource 537)

RNA processing > RNA modification > mRNA polyadenylation > poly(A) RNA polymerase activity > poly(A) RNA polymerase (15):
- LOC103646013 (nuclear poly(A) polymerase 4)
- LOC103643777 (nuclear poly(A) polymerase 1)
- LOC100280371 (Nuclear poly(A) polymerase 2)
- Zm00001d044377
- Zm00001d016073
- LOC100285931 (Nuclear poly(A) polymerase 3)
- LOC100274408 (Nuclear poly(A) polymerase 3)
- LOC103639211 (nuclear poly(A) polymerase 3)
- LOC100274689 (uncharacterized LOC100274689)
- Zm00001d021105
- Zm00001d040140
- Zm00001d012429
- LOC100382126 (uncharacterized LOC100382126)
- LOC100278989 (nuclear poly(A) polymerase 4)
- LOC103641974 (nuclear poly(A) polymerase 1)

RNA processing > RNA modification > mRNA polyadenylation > poly(A) RNA polymerase activity > regulatory protein of poly(A) RNA polymerase activity (6):
LOC100194063 LOC100282115 LOC100283584 LOC100285979 LOC103638439 LOC103640921

Identifier: 16.2.2.1
Parent bin: RNA processing > RNA modification > mRNA polyadenylation
Child terms with annotated genes: RNA processing > RNA modification > mRNA polyadenylation > poly(A) RNA polymerase activity > poly(A) RNA polymerase (15); RNA processing > RNA modification > mRNA polyadenylation > poly(A) RNA polymerase activity > regulatory protein of poly(A) RNA polymerase activity (6)
